CTP biosynthesis via de novo pathway in Dimorphilus gyrociliatus

Class: Pyrimidine metabolism. Proteins placed by automatic annotation (unreviewed entries).

Sub-pathway: CTP from UDP
Step 2 of 2: CTP synthase (glutamine hydrolyzing) (EC 6.3.4.2). Genes: DGYR_LOCUS3547 (A0A7I8VEN4), DGYR_LOCUS12062 (A0A7I8W8T3)
  UTP + L-glutamine + ATP + H2O = CTP + L-glutamate + ADP + phosphate + 2 H(+) [RHEA:26426]
